External stimuli response > temperature > cold response > ICE-CBF cold acclimation transcriptional cascade > transcription factor (CBF/DREB1)
Brassica oleracea, MapMan bin assignment (PLAZA 5.0)

Identifier: 26.4.3.4.2
Parent bin: External stimuli response > temperature > cold response > ICE-CBF cold acclimation transcriptional cascade

Genes assigned to this bin (5):
- BolC7t45920H
- BolC8t48615H
- BolC8t48611H
- BolC3t14346H
- BolC9t57030H
